# Citrate cycle (TCA cycle) - Methanofervidicoccus sp. A16
KEGG pathway metf00020
Organism: Methanofervidicoccus sp. A16 (Prokaryotes > Archaea > Methanobacteriota > Methanofervidicoccus)
The steps and any description are KEGG's general ones. This genome's genes are matched to them by orthology.
Class: Metabolism > Carbohydrate metabolism

[Citrate cycle, second carbon oxidation, 2-oxoglutarate => oxaloacetate (module M00011, partly present)]
(1) 2-Oxoglutarate + Enzyme N6-(lipoyl)lysine => [Dihydrolipoyllysine-residue succinyltransferase] S-succinyldihydrolipoyllysine. Reaction R00621 then R03316 or R01700. No gene is listed for this step.
(2) [Dihydrolipoyllysine-residue succinyltransferase] S-succinyldihydrolipoyllysine <=> Succinyl-CoA + Enzyme N6-(dihydrolipoyl)lysine. Reaction R02570. No gene is listed for this step.
(3) Enzyme N6-(dihydrolipoyl)lysine <=> Enzyme N6-(lipoyl)lysine. Reaction R07618. No gene is listed for this step.
* Alternative to steps 1-2: 2-Oxoglutarate <=> Succinyl-CoA. 2 Reduced ferredoxin + Succinyl-CoA + CO2 + 2 H+ <=> 2 Oxidized ferredoxin + 2-Oxoglutarate + CoA (R01197, EC 1.2.7.11, 1.2.7.3). Catalysed by 2-oxoglutarate/2-oxoacid ferredoxin oxidoreductase subunit alpha: CFE53_02180; 2-oxoglutarate/2-oxoacid ferredoxin oxidoreductase subunit beta: CFE53_00350; 2-oxoglutarate ferredoxin oxidoreductase subunit delta: CFE53_05040; 2-oxoglutarate ferredoxin oxidoreductase subunit gamma: CFE53_00345.
(4) Succinyl-CoA <=> Succinate. ATP + Succinate + CoA <=> ADP + Orthophosphate + Succinyl-CoA (R00405, EC 6.2.1.5). Catalysed by succinyl-CoA synthetase alpha subunit: CFE53_06205; succinyl-CoA synthetase beta subunit: CFE53_02725.
(5) Succinate <=> Fumarate. Reaction R02164. No gene is listed for this step.
(6) Fumarate <=> (S)-Malate. (S)-Malate <=> Fumarate + H2O (R01082, EC 4.2.1.2). Catalysed by fumarate hydratase subunit alpha: CFE53_01520; fumarate hydratase subunit beta: CFE53_06500.
(7) (S)-Malate <=> Oxaloacetate. (S)-Malate + NAD+ <=> Oxaloacetate + NADH + H+ (R00342, EC 1.1.1.37). Catalysed by malate dehydrogenase: CFE53_06380.

[Further reactions]
* Pyruvate <=> Acetyl-CoA. 2 Reduced ferredoxin + Acetyl-CoA + CO2 + 2 H+ <=> 2 Oxidized ferredoxin + Pyruvate + CoA (R01196, EC 1.2.7.1, 1.2.7.11). Catalysed by pyruvate ferredoxin oxidoreductase alpha subunit: porA (CFE53_05945); pyruvate ferredoxin oxidoreductase beta subunit: CFE53_05950; pyruvate ferredoxin oxidoreductase delta subunit: CFE53_05940; pyruvate ferredoxin oxidoreductase gamma subunit: CFE53_05935; 2-oxoglutarate/2-oxoacid ferredoxin oxidoreductase subunit alpha: CFE53_02180; 2-oxoglutarate/2-oxoacid ferredoxin oxidoreductase subunit beta: CFE53_00350.
* Pyruvate => Oxaloacetate. ATP + Pyruvate + HCO3- <=> ADP + Orthophosphate + Oxaloacetate (R00344, EC 6.4.1.1). Catalysed by pyruvate carboxylase subunit A: accC (CFE53_03675); pyruvate carboxylase subunit B: oadA (CFE53_03680).

[Modules complete in this genome]
* Pyruvate oxidation, pyruvate => acetyl-CoA (M00307)
